One subsystem of Gemmobacter-aquarius (paromita98/RECONSTRUCTION-OF-GENOME-SCALE-METABOLIC-MODEL), a genome-scale metabolic model of Paragemmobacter aquarius: 6 reactions and 2 genes.

1. galactarate hydro-lyase (5-dehydro-4-deoxy-D-glucarate-forming), EC 4.2.1.42
   D-Mucic acid => H2O + 5-Dehydro-4-deoxy-D-glucarate  (cytosol)
   Genes: NZ_CP028918_1_975348_973921
   KEGG R05608; MetaNetX MNXR99955

2. 5-Dehydro-4-deoxy-D-glucarate tartronate-semialdehyde-lyase, EC 4.1.2.20
   5-Dehydro-4-deoxy-D-glucarate <=> Pyruvate + Tartronate semialdehyde  (cytosol)
   Genes: NZ_CP028918_1_2468749_2468003
   KEGG R02754; MetaNetX MNXR100219

3. rxn02346, EC 4.1.2.20
   Pyruvate + Tartronate semialdehyde <=> 2-Dehydro-3-deoxy-D-glucarate  (cytosol)
   Genes: NZ_CP028918_1_2468749_2468003
   KEGG R03277; MetaNetX MNXR108070

4. (R)-Glycerate:NAD+ oxidoreductase, EC 1.1.1.60
   H+ + Tartronate semialdehyde + NADH => NAD + Glycerate  (cytosol)
   KEGG R01745; MetaNetX MNXR100682

5. ATP:(R)-glycerate 2-phosphotransferase, EC 2.7.1.165
   ATP + Glycerate => H+ + ADP + 2-Phospho-D-glycerate  (cytosol)
   KEGG R08572; MetaNetX MNXR100329

6. (R)-Glycerate:NADP+ oxidoreductase, EC 1.1.1.60
   H+ + Tartronate semialdehyde + NADPH => NADP + Glycerate  (cytosol)
   KEGG R01747; MetaNetX MNXR107151

Subsystem: D-galactarate degradation I